D-alanine biosynthesis in Ectopseudomonas oleovorans

Class: Amino-acid biosynthesis. Proteins placed by automatic annotation (unreviewed entries).

Sub-pathway: D-alanine from L-alanine
Step 1 of 1: alanine racemase (EC 5.1.1.1). Genes: alr (DBO86_09925, A0A2T5PNB5), alr (DBO86_04015, A0A2T5PRB3)
  L-alanine = D-alanine [RHEA:20249]
